D-alanine biosynthesis in Pseudonocardia hydrocarbonoxydans

Class: Amino-acid biosynthesis. Proteins placed by automatic annotation (unreviewed entries).

Sub-pathway: D-alanine from L-alanine
Step 1 of 1: alanine racemase (EC 5.1.1.1). Genes: alr (PHY01_26620, A0A4Y3WRF7)
  L-alanine = D-alanine [RHEA:20249]
